Thiamine diphosphate biosynthesis in Chryseobacterium aquaticum

Class: Cofactor biosynthesis. Proteins placed by automatic annotation (unreviewed entries).

Sub-pathway: thiamine diphosphate from thiamine phosphate
Step 1 of 1: thiamine-phosphate kinase (EC 2.7.4.16). Genes: thiL (AR438_02630, A0A0Q3HW64)
  thiamine phosphate + ATP = thiamine diphosphate + ADP [RHEA:15913]
